A KEGG organism pathway
Organism: Georgenia sp. TF02-10 (Prokaryotes > Bacteria > Actinomycetota > Georgenia)
Derived from the reference map by orthology, which does not show that the pathway is active here.
Only part of this genome's gene assignments is listed here.

[Genes]
* MF406_17115: acyl-CoA dehydrogenase family protein [K00232; EC 1.3.3.6]
* MF406_03300: FAD-binding oxidoreductase [K00803; EC 2.5.1.26]
* nudC (MF406_13370): NAD+ diphosphatase [K03426; EC 3.6.1.22]
* MF406_11095: catalase [K03781; EC 1.11.1.6]

Name of this pathway: Peroxisome - Georgenia sp. TF02-10
KEGG pathway gew04146
Class: Cellular Processes > Transport and catabolism
